1-deoxy-D-xylulose 5-phosphate biosynthesis in Paenibacillus oralis

Class: Metabolic intermediate biosynthesis. Proteins placed by automatic annotation (unreviewed entries).

Sub-pathway: 1-deoxy-D-xylulose 5-phosphate from D-glyceraldehyde 3-phosphate and pyruvate
Step 1 of 1: 1-deoxy-D-xylulose-5-phosphate synthase (EC 2.2.1.7). Genes: dxs (EHV15_28700, A0A3P3UHF2)
  D-glyceraldehyde 3-phosphate + pyruvate + H(+) = 1-deoxy-D-xylulose 5-phosphate + CO2 [RHEA:12605]
